A KEGG organism pathway
Organism: Niabella soli (Prokaryotes > Bacteria > Bacteroidota > Niabella)
Projected from a reference pathway through KEGG orthologs, so not all of it need apply to this organism.

## Reactions
UDP-N-acetyl-alpha-D-glucosamine => UDP-N-acetyl-3-(1-carboxyvinyl)-D-glucosamine. Phosphoenolpyruvate + UDP-N-acetyl-alpha-D-glucosamine <=> UDP-N-acetyl-3-(1-carboxyvinyl)-D-glucosamine + Orthophosphate (R00660, EC 2.5.1.7). Catalysed by UDP-N-acetylglucosamine 1-carboxyvinyltransferase: NIASO_13335.
UDP-N-acetyl-3-(1-carboxyvinyl)-D-glucosamine => UDP-N-acetylmuramate. UDP-N-acetylmuramate + NAD+ <=> UDP-N-acetyl-3-(1-carboxyvinyl)-D-glucosamine + NADH + H+ (R03191, EC 1.3.1.98). Catalysed by UDP-N-acetylmuramate dehydrogenase: NIASO_20485.
UDP-N-acetylmuramate => UDP-N-acetylmuramoyl-L-alanine. ATP + UDP-N-acetylmuramate + L-Alanine <=> ADP + Orthophosphate + UDP-N-acetylmuramoyl-L-alanine (R03193, EC 6.3.2.8). Catalysed by UDP-N-acetylmuramate--alanine ligase: NIASO_12175, NIASO_19595.
UDP-N-acetylmuramoyl-L-alanine => UDP-N-acetylmuramoyl-L-alanyl-D-glutamate. ATP + UDP-N-acetylmuramoyl-L-alanine + D-Glutamate <=> ADP + Orthophosphate + UDP-N-acetylmuramoyl-L-alanyl-D-glutamate (R02783, EC 6.3.2.9). Catalysed by UDP-N-acetylmuramoylalanine--D-glutamate ligase: NIASO_19580.
UDP-N-acetylmuramoyl-L-alanyl-gamma-D-glutamyl-L-lysine + D-Alanyl-D-alanine => UDPMurNAc(oyl-L-Ala-D-gamma-Glu-L-Lys-D-Ala-D-Ala). ATP + UDP-N-acetylmuramoyl-L-alanyl-gamma-D-glutamyl-L-lysine + D-Alanyl-D-alanine <=> ADP + Orthophosphate + UDPMurNAc(oyl-L-Ala-D-gamma-Glu-L-Lys-D-Ala-D-Ala) (R04573, EC 6.3.2.10). Catalysed by Alr-MurF fusion protein: NIASO_16765; UDP-N-acetylmuramoyl-tripeptide--D-alanyl-D-alanine ligase: NIASO_11985.
UDPMurNAc(oyl-L-Ala-D-gamma-Glu-L-Lys-D-Ala-D-Ala) + di-trans,poly-cis-Undecaprenyl phosphate => MurAc(oyl-L-Ala-D-gamma-Glu-L-Lys-D-Ala-D-Ala)-diphospho-undecaprenol. UDPMurNAc(oyl-L-Ala-D-gamma-Glu-L-Lys-D-Ala-D-Ala) + di-trans,poly-cis-Undecaprenyl phosphate <=> UMP + MurAc(oyl-L-Ala-D-gamma-Glu-L-Lys-D-Ala-D-Ala)-diphospho-undecaprenol (R05629, EC 2.7.8.13). Catalysed by phospho-N-acetylmuramoyl-pentapeptide-transferase: NIASO_19575.
MurAc(oyl-L-Ala-D-gamma-Glu-L-Lys-D-Ala-D-Ala)-diphospho-undecaprenol => Undecaprenyl-diphospho-N-acetylmuramoyl-(N-acetylglucosamine)-L-alanyl-gamma-D-glutamyl-L-lysyl-D-alanyl-D-alanine. MurAc(oyl-L-Ala-D-gamma-Glu-L-Lys-D-Ala-D-Ala)-diphospho-undecaprenol + UDP-N-acetyl-alpha-D-glucosamine <=> Undecaprenyl-diphospho-N-acetylmuramoyl-(N-acetylglucosamine)-L-alanyl-gamma-D-glutamyl-L-lysyl-D-alanyl-D-alanine + UDP (R05662, EC 2.4.1.227). Catalysed by UDP-N-acetylglucosamine--N-acetylmuramyl-(pentapeptide) pyrophosphoryl-undecaprenol N-acetylglucosamine transferase: NIASO_19590.
UDP-N-acetylmuramoyl-L-alanyl-D-glutamate => UDP-N-acetylmuramoyl-L-alanyl-gamma-D-glutamyl-meso-2,6-diaminopimelate. ATP + UDP-N-acetylmuramoyl-L-alanyl-D-glutamate + meso-2,6-Diaminoheptanedioate <=> ADP + Orthophosphate + UDP-N-acetylmuramoyl-L-alanyl-gamma-D-glutamyl-meso-2,6-diaminopimelate (R02788, EC 6.3.2.13). Catalysed by UDP-N-acetylmuramoyl-L-alanyl-D-glutamate--2,6-diaminopimelate ligase: NIASO_19570.
UDP-N-acetylmuramoyl-L-alanyl-gamma-D-glutamyl-meso-2,6-diaminopimelate + D-Alanyl-D-alanine => UDP-N-acetylmuramoyl-L-alanyl-D-glutamyl-6-carboxy-L-lysyl-D-alanyl-D-alanine. ATP + UDP-N-acetylmuramoyl-L-alanyl-gamma-D-glutamyl-meso-2,6-diaminopimelate + D-Alanyl-D-alanine <=> ADP + Orthophosphate + UDP-N-acetylmuramoyl-L-alanyl-D-glutamyl-6-carboxy-L-lysyl-D-alanyl-D-alanine (R04617, EC 6.3.2.10). Catalysed by Alr-MurF fusion protein: NIASO_16765; UDP-N-acetylmuramoyl-tripeptide--D-alanyl-D-alanine ligase: NIASO_11985.
UDP-N-acetylmuramoyl-L-alanyl-D-glutamyl-6-carboxy-L-lysyl-D-alanyl-D-alanine + di-trans,poly-cis-Undecaprenyl phosphate => Undecaprenyl-diphospho-N-acetylmuramoyl-L-alanyl-D-glutamyl-meso-2,6-diaminopimeloyl-D-alanyl-D-alanine. UDP-N-acetylmuramoyl-L-alanyl-D-glutamyl-6-carboxy-L-lysyl-D-alanyl-D-alanine + di-trans,poly-cis-Undecaprenyl phosphate <=> UMP + Undecaprenyl-diphospho-N-acetylmuramoyl-L-alanyl-D-glutamyl-meso-2,6-diaminopimeloyl-D-alanyl-D-alanine (R05630, EC 2.7.8.13). Catalysed by phospho-N-acetylmuramoyl-pentapeptide-transferase: NIASO_19575.
Undecaprenyl-diphospho-N-acetylmuramoyl-L-alanyl-D-glutamyl-meso-2,6-diaminopimeloyl-D-alanyl-D-alanine => Undecaprenyl-diphospho-N-acetylmuramoyl-(N-acetylglucosamine)-L-alanyl-D-glutamyl-meso-2,6-diaminopimeloyl-D-alanyl-D-alanine. Undecaprenyl-diphospho-N-acetylmuramoyl-L-alanyl-D-glutamyl-meso-2,6-diaminopimeloyl-D-alanyl-D-alanine + UDP-N-acetyl-alpha-D-glucosamine <=> Undecaprenyl-diphospho-N-acetylmuramoyl-(N-acetylglucosamine)-L-alanyl-D-glutamyl-meso-2,6-diaminopimeloyl-D-alanyl-D-alanine + UDP (R05032, EC 2.4.1.227). Catalysed by UDP-N-acetylglucosamine--N-acetylmuramyl-(pentapeptide) pyrophosphoryl-undecaprenol N-acetylglucosamine transferase: NIASO_19590.
UDP-N-acetyl-3-(1-carboxyvinyl)-D-glucosamine => UDP-N-acetylmuramate. UDP-N-acetylmuramate + NADP+ <=> UDP-N-acetyl-3-(1-carboxyvinyl)-D-glucosamine + NADPH + H+ (R03192, EC 1.3.1.98). Catalysed by UDP-N-acetylmuramate dehydrogenase: NIASO_20485.
D-Alanine <=> D-Alanyl-D-alanine. ATP + 2 D-Alanine <=> ADP + Orthophosphate + D-Alanyl-D-alanine (R01150, EC 6.3.2.4). Catalysed by D-alanine-D-alanine ligase: NIASO_08680.
trans,trans-Farnesyl diphosphate => di-trans,poly-cis-Undecaprenyl diphosphate. trans,trans-Farnesyl diphosphate + 8 Isopentenyl diphosphate <=> di-trans,poly-cis-Undecaprenyl diphosphate + 8 Diphosphate (R06447, EC 2.5.1.31). Catalysed by undecaprenyl diphosphate synthase: NIASO_18060.
di-trans,poly-cis-Undecaprenyl diphosphate => di-trans,poly-cis-Undecaprenyl phosphate. di-trans,poly-cis-Undecaprenyl diphosphate + H2O <=> di-trans,poly-cis-Undecaprenyl phosphate + Orthophosphate (R05627, EC 3.6.1.27). Catalysed by undecaprenyl-diphosphatase: NIASO_16860.

## Other genes on the map
NIASO_16315: peptidoglycan transglycosylase [K03814; EC 2.4.99.28]
NIASO_11295: peptidoglycan glycosyltransferase [K05366; EC 2.4.99.28, 3.4.16.4]
NIASO_19585: cell division protein [K03588; EC 2.4.99.28]
NIASO_12250: cell cycle protein [K05837; EC 2.4.99.28]
NIASO_12255: peptidoglycan glycosyltransferase [K05515; EC 3.4.16.4]
NIASO_19565: peptidoglycan glycosyltransferase [K03587; EC 3.4.16.4]
NIASO_11085: peptidase S13 [K07259; EC 3.4.16.4, 3.4.21.-]

The pathway described above: Peptidoglycan biosynthesis - Niabella soli
KEGG pathway nso00550
Class: Metabolism > Glycan biosynthesis and metabolism

Peptidoglycan is a macromolecule made of long aminosugar strands cross-linked by short peptides. It forms the cell wall in bacteria surrounding the cytoplasmic membrane. The glycan strands are typically comprised of repeating N-acetylglucosamine (GlcNAc) and N-acetylmuramic acid (MurNAc) disaccharides. Each MurNAc is linked to a peptide of three to five amino acid residues. Disaccharide subunits are first assembled on the cytoplasmic side of the bacterial membrane on a polyisoprenoid anchor (lipid I and II). Polymerization of disaccharide subunits by transglycosylases and cross-linking of glycan strands by transpeptidases occur on the other side of the membrane. Bacterial cell wall biosynthesis inhibitors form a major class of antibiotics.
